One subsystem of EMBL GEMs Eubacterium uniforme ATCC 35992, a genome-scale metabolic model of Eubacterium uniforme ATCC 35992: 8 reactions and 7 genes.
The model file names no subsystems; reactions are grouped by the subsystem or pathway that their identifiers have in BiGG, VMH, KEGG or MetaCyc, so a group may be only a fragment of its pathway.

1. Glucose 6 phosphate isomerase, EC 5.3.1.9
   D-Glucose 6-phosphate ⇌ Beta D glucose 6 phosphate  (cytosol)
   Genes: WP_078765651.1

2. Ribose-5-phosphate isomerase, EC 5.3.1.6
   Alpha-D-Ribose 5-phosphate ⇌ D-Ribulose 5-phosphate  (cytosol)
   Genes: WP_078766351.1

3. Ribulose 5-phosphate 3-epimerase, EC 5.1.3.1
   D-Ribulose 5-phosphate ⇌ D-Xylulose 5-phosphate  (cytosol)
   Genes: WP_078765263.1

4. Transketolase, EC 2.2.1.1
   Alpha-D-Ribose 5-phosphate + D-Xylulose 5-phosphate ⇌ Glyceraldehyde 3-phosphate + Sedoheptulose 7-phosphate  (cytosol)
   Genes: WP_078765863.1 and WP_078765864.1

5. Transaldolase, EC 2.2.1.2
   Glyceraldehyde 3-phosphate + Sedoheptulose 7-phosphate ⇌ D-Erythrose 4-phosphate + D-Fructose 6-phosphate  (cytosol)
   Genes: WP_078765355.1

6. Sedoheptulose 1,7-bisphosphate D-glyceraldehyde-3-phosphate-lyase, EC 4.1.2.13
   Sedoheptulose 1,7-bisphosphate ⇌ Dihydroxyacetone phosphate + D-Erythrose 4-phosphate  (cytosol)

7. Transketolase, EC 2.2.1.1
   D-Erythrose 4-phosphate + D-Xylulose 5-phosphate ⇌ D-Fructose 6-phosphate + Glyceraldehyde 3-phosphate  (cytosol)
   Genes: WP_078765863.1 and WP_078765864.1

8. Phosphofructokinase (s7p), EC 2.7.1.11
   ATP + Sedoheptulose 7-phosphate → ADP + H+ + Sedoheptulose 1,7-bisphosphate  (cytosol)
   Genes: WP_078765392.1

Subsystem: Pentose phosphate pathway